# ONIVA06G02210 targets (part 4 of 4)

Organism: Oryza nivara
Source: PlantRegMap
Method: promoter scan with the factor's binding motif, no further support

Genes with the motif in their promoter, continued:
ONIVA08G19250, ONIVA08G19260, ONIVA08G19350, ONIVA08G19370, ONIVA08G19420, ONIVA08G19440, ONIVA08G19570, ONIVA08G19590, ONIVA08G19670, ONIVA08G19690, ONIVA08G19730, ONIVA08G19740, ONIVA08G19760, ONIVA08G19770, ONIVA08G19790, ONIVA08G19830, ONIVA08G19890, ONIVA08G20010, ONIVA08G20020, ONIVA08G20040, ONIVA08G20210, ONIVA08G20230, ONIVA08G20260, ONIVA08G20280, ONIVA08G20290,
ONIVA08G20330, ONIVA08G20340, ONIVA08G20370, ONIVA08G20380, ONIVA08G20400, ONIVA08G20550, ONIVA08G20600, ONIVA08G20670, ONIVA08G20730, ONIVA08G20770, ONIVA08G20800, ONIVA08G20870, ONIVA08G20900, ONIVA08G20950, ONIVA08G20970, ONIVA08G21020, ONIVA08G21040, ONIVA08G21130, ONIVA08G21150, ONIVA08G21300, ONIVA08G21320, ONIVA08G21340, ONIVA08G21460, ONIVA08G21480, ONIVA08G21490,
ONIVA08G21500, ONIVA08G21520, ONIVA08G21600, ONIVA08G21650, ONIVA08G21670, ONIVA08G21770, ONIVA08G21820, ONIVA08G21930, ONIVA08G21940, ONIVA08G21960, ONIVA08G21970, ONIVA08G22010, ONIVA08G22020, ONIVA08G22140, ONIVA08G22160, ONIVA08G22230, ONIVA08G22240, ONIVA08G22260, ONIVA08G22270, ONIVA08G22340, ONIVA08G22390, ONIVA08G22400, ONIVA08G22500, ONIVA08G22570, ONIVA08G22610,
ONIVA08G22660, ONIVA08G22680, ONIVA08G22710, ONIVA08G22740, ONIVA08G22750, ONIVA08G22760, ONIVA08G22770, ONIVA08G22810, ONIVA08G22830, ONIVA08G22860, ONIVA08G22880, ONIVA08G22970, ONIVA08G22980, ONIVA08G22990, ONIVA08G23010, ONIVA08G23090, ONIVA08G23100, ONIVA08G23120, ONIVA08G23130, ONIVA08G23170, ONIVA08G23180, ONIVA08G23280, ONIVA08G23290, ONIVA08G23320, ONIVA08G23360,
ONIVA08G23370, ONIVA08G23390, ONIVA08G23400, ONIVA08G23450, ONIVA08G23470, ONIVA08G23490, ONIVA08G23640, ONIVA08G23650, ONIVA08G23670, ONIVA08G23690, ONIVA08G23700, ONIVA08G23720, ONIVA08G23750, ONIVA08G23760, ONIVA08G23780, ONIVA08G23800, ONIVA08G23890, ONIVA08G23940, ONIVA08G23980, ONIVA08G24040, ONIVA08G24060, ONIVA08G24090, ONIVA08G24170, ONIVA08G24230, ONIVA08G24320,
ONIVA08G24460, ONIVA08G24470, ONIVA08G24550, ONIVA08G24630, ONIVA08G24650, ONIVA08G24660, ONIVA08G24670, ONIVA08G24730, ONIVA08G24740, ONIVA08G24790, ONIVA08G24800, ONIVA08G24810, ONIVA08G24890, ONIVA08G24900, ONIVA08G24950, ONIVA08G24960, ONIVA08G24990, ONIVA08G25020, ONIVA08G25030, ONIVA08G25040, ONIVA08G25080, ONIVA08G25100, ONIVA08G25120, ONIVA08G25160, ONIVA08G25230,
ONIVA08G25250, ONIVA08G25310, ONIVA08G25490, ONIVA08G25550, ONIVA08G25580, ONIVA08G25650, ONIVA08G25690, ONIVA08G25710, ONIVA08G25750, ONIVA08G25920, ONIVA08G25940, ONIVA08G25960, ONIVA08G25980, ONIVA08G26000, ONIVA08G26050, ONIVA08G26140, ONIVA08G26210, ONIVA08G26250, ONIVA08G26330, ONIVA08G26350, ONIVA08G26400, ONIVA08G26440, ONIVA08G26450, ONIVA08G26490, ONIVA08G26500,
ONIVA08G26530, ONIVA08G26580, ONIVA08G26660, ONIVA08G26670, ONIVA08G26710, ONIVA08G26720, ONIVA08G26750, ONIVA08G26840, ONIVA08G26850, ONIVA08G26860, ONIVA08G26880, ONIVA08G26930, ONIVA08G26960, ONIVA08G27010, ONIVA08G27020, ONIVA09G00050, ONIVA09G00140, ONIVA09G00170, ONIVA09G00220, ONIVA09G00320, ONIVA09G00330, ONIVA09G00470, ONIVA09G00480, ONIVA09G00500, ONIVA09G00530,
ONIVA09G00540, ONIVA09G00560, ONIVA09G00600, ONIVA09G00640, ONIVA09G00660, ONIVA09G00680, ONIVA09G00710, ONIVA09G00730, ONIVA09G00870, ONIVA09G00880, ONIVA09G01030, ONIVA09G01100, ONIVA09G01110, ONIVA09G01170, ONIVA09G01180, ONIVA09G01190, ONIVA09G01210, ONIVA09G01270, ONIVA09G01350, ONIVA09G01410, ONIVA09G01480, ONIVA09G01600, ONIVA09G01680, ONIVA09G01800, ONIVA09G01850,
ONIVA09G01870, ONIVA09G01890, ONIVA09G01910, ONIVA09G01980, ONIVA09G02130, ONIVA09G02160, ONIVA09G02210, ONIVA09G02240, ONIVA09G02250, ONIVA09G02280, ONIVA09G02290, ONIVA09G02300, ONIVA09G02310, ONIVA09G02590, ONIVA09G02650, ONIVA09G02710, ONIVA09G02740, ONIVA09G02820, ONIVA09G02850, ONIVA09G02860, ONIVA09G02900, ONIVA09G02920, ONIVA09G02930, ONIVA09G02960, ONIVA09G03010,
ONIVA09G03110, ONIVA09G03120, ONIVA09G03180, ONIVA09G03280, ONIVA09G03370, ONIVA09G03470, ONIVA09G03540, ONIVA09G03610, ONIVA09G03640, ONIVA09G03660, ONIVA09G03700, ONIVA09G03710, ONIVA09G03730, ONIVA09G03750, ONIVA09G03790, ONIVA09G03820, ONIVA09G03830, ONIVA09G03850, ONIVA09G03860, ONIVA09G03930, ONIVA09G03940, ONIVA09G04000, ONIVA09G04090, ONIVA09G04110, ONIVA09G04140,
ONIVA09G04190, ONIVA09G04280, ONIVA09G04300, ONIVA09G04320, ONIVA09G04370, ONIVA09G04380, ONIVA09G04670, ONIVA09G04700, ONIVA09G04720, ONIVA09G04740, ONIVA09G04790, ONIVA09G04910, ONIVA09G05190, ONIVA09G05250, ONIVA09G05270, ONIVA09G05280, ONIVA09G05400, ONIVA09G05450, ONIVA09G05480, ONIVA09G05510, ONIVA09G05520, ONIVA09G05540, ONIVA09G05570, ONIVA09G05590, ONIVA09G05630,
ONIVA09G05680, ONIVA09G05730, ONIVA09G05780, ONIVA09G05850, ONIVA09G05890, ONIVA09G05960, ONIVA09G06020, ONIVA09G06070, ONIVA09G06190, ONIVA09G06230, ONIVA09G06250, ONIVA09G06300, ONIVA09G06330, ONIVA09G06460, ONIVA09G06480, ONIVA09G06490, ONIVA09G06540, ONIVA09G06580, ONIVA09G06590, ONIVA09G06610, ONIVA09G06620, ONIVA09G06690, ONIVA09G06700, ONIVA09G06790, ONIVA09G06930,
ONIVA09G07000, ONIVA09G07180, ONIVA09G07190, ONIVA09G07210, ONIVA09G07240, ONIVA09G07260, ONIVA09G07350, ONIVA09G07380, ONIVA09G07420, ONIVA09G07460, ONIVA09G07470, ONIVA09G07480, ONIVA09G07520, ONIVA09G07540, ONIVA09G07560, ONIVA09G07630, ONIVA09G07670, ONIVA09G07930, ONIVA09G07950, ONIVA09G07970, ONIVA09G07980, ONIVA09G08000, ONIVA09G08010, ONIVA09G08030, ONIVA09G08060,
ONIVA09G08070, ONIVA09G08110, ONIVA09G08130, ONIVA09G08180, ONIVA09G08200, ONIVA09G08230, ONIVA09G08310, ONIVA09G08340, ONIVA09G08350, ONIVA09G08380, ONIVA09G08490, ONIVA09G08520, ONIVA09G08550, ONIVA09G08610, ONIVA09G08770, ONIVA09G08840, ONIVA09G08860, ONIVA09G09000, ONIVA09G09080, ONIVA09G09250, ONIVA09G09310, ONIVA09G09350, ONIVA09G09490, ONIVA09G09520, ONIVA09G09550,
ONIVA09G09560, ONIVA09G09580, ONIVA09G09610, ONIVA09G09640, ONIVA09G09660, ONIVA09G09670, ONIVA09G09680, ONIVA09G09690, ONIVA09G09710, ONIVA09G09760, ONIVA09G09820, ONIVA09G09830, ONIVA09G09860, ONIVA09G09880, ONIVA09G09900, ONIVA09G09940, ONIVA09G09950, ONIVA09G10040, ONIVA09G10060, ONIVA09G10150, ONIVA09G10180, ONIVA09G10210, ONIVA09G10230, ONIVA09G10250, ONIVA09G10280,
ONIVA09G10320, ONIVA09G10360, ONIVA09G10400, ONIVA09G10560, ONIVA09G10650, ONIVA09G10670, ONIVA09G10680, ONIVA09G10690, ONIVA09G10700, ONIVA09G10710, ONIVA09G10840, ONIVA09G10870, ONIVA09G10890, ONIVA09G10940, ONIVA09G10950, ONIVA09G10980, ONIVA09G10990, ONIVA09G11000, ONIVA09G11030, ONIVA09G11060, ONIVA09G11120, ONIVA09G11150, ONIVA09G11210, ONIVA09G11340, ONIVA09G11380,
ONIVA09G11630, ONIVA09G11640, ONIVA09G11670, ONIVA09G11770, ONIVA09G11780, ONIVA09G11790, ONIVA09G11850, ONIVA09G11870, ONIVA09G11880, ONIVA09G11920, ONIVA09G11940, ONIVA09G11960, ONIVA09G11980, ONIVA09G12080, ONIVA09G12130, ONIVA09G12160, ONIVA09G12170, ONIVA09G12230, ONIVA09G12250, ONIVA09G12290, ONIVA09G12300, ONIVA09G12350, ONIVA09G12370, ONIVA09G12460, ONIVA09G12520,
ONIVA09G12590, ONIVA09G12600, ONIVA09G12610, ONIVA09G12680, ONIVA09G12720, ONIVA09G12760, ONIVA09G12770, ONIVA09G12860, ONIVA09G12890, ONIVA09G12910, ONIVA09G12920, ONIVA09G13010, ONIVA09G13040, ONIVA09G13160, ONIVA09G13170, ONIVA09G13260, ONIVA09G13420, ONIVA09G13550, ONIVA09G13600, ONIVA09G13640, ONIVA09G13650, ONIVA09G13660, ONIVA09G13680, ONIVA09G13710, ONIVA09G13730,
ONIVA09G13740, ONIVA09G13780, ONIVA09G13860, ONIVA09G13920, ONIVA09G13940, ONIVA09G13950, ONIVA09G14080, ONIVA09G14090, ONIVA09G14110, ONIVA09G14140, ONIVA09G14170, ONIVA09G14210, ONIVA09G14220, ONIVA09G14270, ONIVA09G14330, ONIVA09G14380, ONIVA09G14500, ONIVA09G14530, ONIVA09G14550, ONIVA09G14680, ONIVA09G14760, ONIVA09G14780, ONIVA09G14850, ONIVA09G14980, ONIVA09G15010,
ONIVA09G15040, ONIVA09G15110, ONIVA09G15170, ONIVA09G15260, ONIVA09G15270, ONIVA09G15360, ONIVA09G15370, ONIVA09G15400, ONIVA09G15420, ONIVA09G15440, ONIVA09G15760, ONIVA09G15800, ONIVA09G15860, ONIVA09G15870, ONIVA09G15880, ONIVA09G15890, ONIVA09G15970, ONIVA09G15980, ONIVA09G16000, ONIVA09G16010, ONIVA09G16080, ONIVA09G16220, ONIVA09G16240, ONIVA09G16250, ONIVA09G16270,
ONIVA09G16310, ONIVA09G16550, ONIVA09G16560, ONIVA09G16570, ONIVA09G16640, ONIVA09G16690, ONIVA09G16700, ONIVA09G16760, ONIVA09G16800, ONIVA09G16830, ONIVA09G16840, ONIVA09G16850, ONIVA09G16870, ONIVA09G16950, ONIVA09G16980, ONIVA09G17040, ONIVA09G17130, ONIVA09G17180, ONIVA09G17190, ONIVA09G17210, ONIVA09G17220, ONIVA09G17290, ONIVA09G17310, ONIVA09G17320, ONIVA09G17350,
ONIVA09G17360, ONIVA09G17370, ONIVA09G17410, ONIVA09G17450, ONIVA09G17460, ONIVA09G17490, ONIVA09G17500, ONIVA09G17550, ONIVA09G17580, ONIVA09G17590, ONIVA09G17620, ONIVA09G17710, ONIVA09G17720, ONIVA09G17730, ONIVA09G17770, ONIVA09G17800, ONIVA09G17810, ONIVA09G17870, ONIVA09G17940, ONIVA09G17990, ONIVA09G18000, ONIVA09G18090, ONIVA09G18110, ONIVA09G18200, ONIVA09G18210,
ONIVA09G18270, ONIVA09G18290, ONIVA09G18330, ONIVA09G18370, ONIVA09G18380, ONIVA09G18390, ONIVA09G18410, ONIVA09G18460, ONIVA09G18470, ONIVA09G18520, ONIVA09G18550, ONIVA09G18560, ONIVA09G18580, ONIVA09G18610, ONIVA09G18630, ONIVA09G18640, ONIVA09G18730, ONIVA09G18790, ONIVA09G18810, ONIVA09G18870, ONIVA09G18890, ONIVA09G18960, ONIVA09G18970, ONIVA09G19010, ONIVA09G19030,
ONIVA09G19040, ONIVA09G19120, ONIVA09G19130, ONIVA09G19160, ONIVA09G19260, ONIVA09G19350, ONIVA09G19500, ONIVA09G19530, ONIVA09G19540, ONIVA09G19670, ONIVA09G19680, ONIVA09G19780, ONIVA09G19800, ONIVA09G19820, ONIVA09G19850, ONIVA09G19940, ONIVA09G20050, ONIVA09G20110, ONIVA09G20150, ONIVA09G20160, ONIVA09G20180, ONIVA09G20190, ONIVA09G20200, ONIVA09G20220, ONIVA09G20230,
ONIVA09G20250, ONIVA09G20300, ONIVA09G20340, ONIVA09G20370, ONIVA09G20380, ONIVA09G20410, ONIVA09G20440, ONIVA09G20520, ONIVA09G20650, ONIVA09G20800, ONIVA09G20820, ONIVA09G20880, ONIVA09G20910, ONIVA09G20940, ONIVA09G20960, ONIVA10G00030, ONIVA10G00040, ONIVA10G00050, ONIVA10G00120, ONIVA10G00170, ONIVA10G00180, ONIVA10G00220, ONIVA10G00400, ONIVA10G00410, ONIVA10G00420,
ONIVA10G00550, ONIVA10G00600, ONIVA10G00610, ONIVA10G00620, ONIVA10G00660, ONIVA10G00720, ONIVA10G00730, ONIVA10G00790, ONIVA10G00830, ONIVA10G00890, ONIVA10G00960, ONIVA10G01030, ONIVA10G01070, ONIVA10G01080, ONIVA10G01150, ONIVA10G01240, ONIVA10G01250, ONIVA10G01270, ONIVA10G01310, ONIVA10G01380, ONIVA10G01440, ONIVA10G01580, ONIVA10G01600, ONIVA10G01610, ONIVA10G01670,
ONIVA10G01680, ONIVA10G01690, ONIVA10G01700, ONIVA10G01790, ONIVA10G01850, ONIVA10G01920, ONIVA10G01980, ONIVA10G02000, ONIVA10G02110, ONIVA10G02200, ONIVA10G02230, ONIVA10G02250, ONIVA10G02330, ONIVA10G02410, ONIVA10G02460, ONIVA10G02510, ONIVA10G02550, ONIVA10G02560, ONIVA10G02570, ONIVA10G02580, ONIVA10G02660, ONIVA10G02820, ONIVA10G02830, ONIVA10G02870, ONIVA10G02880,
ONIVA10G02970, ONIVA10G02990, ONIVA10G03040, ONIVA10G03070, ONIVA10G03080, ONIVA10G03110, ONIVA10G03120, ONIVA10G03210, ONIVA10G03220, ONIVA10G03240, ONIVA10G03250, ONIVA10G03280, ONIVA10G03290, ONIVA10G03360, ONIVA10G03530, ONIVA10G03590, ONIVA10G03670, ONIVA10G03870, ONIVA10G03910, ONIVA10G03920, ONIVA10G03960, ONIVA10G03990, ONIVA10G04010, ONIVA10G04200, ONIVA10G04340,
ONIVA10G04370, ONIVA10G04570, ONIVA10G04600, ONIVA10G04750, ONIVA10G05100, ONIVA10G05230, ONIVA10G05260, ONIVA10G05310, ONIVA10G05490, ONIVA10G05500, ONIVA10G05560, ONIVA10G05570, ONIVA10G05580, ONIVA10G05640, ONIVA10G05660, ONIVA10G05770, ONIVA10G05830, ONIVA10G05840, ONIVA10G05850, ONIVA10G05880, ONIVA10G05930, ONIVA10G06110, ONIVA10G06140, ONIVA10G06220, ONIVA10G06230,
ONIVA10G06260, ONIVA10G06270, ONIVA10G06280, ONIVA10G06290, ONIVA10G06300, ONIVA10G06540, ONIVA10G06610, ONIVA10G06670, ONIVA10G06710, ONIVA10G06730, ONIVA10G06820, ONIVA10G06850, ONIVA10G06900, ONIVA10G07000, ONIVA10G07040, ONIVA10G07060, ONIVA10G07090, ONIVA10G07120, ONIVA10G07200, ONIVA10G07210, ONIVA10G07240, ONIVA10G07250, ONIVA10G07260, ONIVA10G07270, ONIVA10G07380,
ONIVA10G07600, ONIVA10G07660, ONIVA10G07680, ONIVA10G07850, ONIVA10G07950, ONIVA10G07970, ONIVA10G07980, ONIVA10G08050, ONIVA10G08080, ONIVA10G08090, ONIVA10G08100, ONIVA10G08180, ONIVA10G08220, ONIVA10G08230, ONIVA10G08270, ONIVA10G08300, ONIVA10G08310, ONIVA10G08330, ONIVA10G08360, ONIVA10G08390, ONIVA10G08420, ONIVA10G08490, ONIVA10G08500, ONIVA10G08530, ONIVA10G08560,
ONIVA10G08580, ONIVA10G08590, ONIVA10G08650, ONIVA10G08700, ONIVA10G08710, ONIVA10G08740, ONIVA10G08750, ONIVA10G08770, ONIVA10G08820, ONIVA10G08830, ONIVA10G08850, ONIVA10G08870, ONIVA10G08960, ONIVA10G09000, ONIVA10G09010, ONIVA10G09040, ONIVA10G09090, ONIVA10G09100, ONIVA10G09110, ONIVA10G09200, ONIVA10G09210, ONIVA10G09220, ONIVA10G09230, ONIVA10G09240, ONIVA10G09350,
ONIVA10G09500, ONIVA10G09520, ONIVA10G09530, ONIVA10G09540, ONIVA10G09700, ONIVA10G09710, ONIVA10G09730, ONIVA10G09740, ONIVA10G09790, ONIVA10G09820, ONIVA10G09860, ONIVA10G09870, ONIVA10G09880, ONIVA10G09920, ONIVA10G09940, ONIVA10G09960, ONIVA10G10040, ONIVA10G10080, ONIVA10G10150, ONIVA10G10200, ONIVA10G10210, ONIVA10G10220, ONIVA10G10240, ONIVA10G10250, ONIVA10G10370,
ONIVA10G10380, ONIVA10G10440, ONIVA10G10600, ONIVA10G10610, ONIVA10G10660, ONIVA10G10680, ONIVA10G10710, ONIVA10G10720, ONIVA10G10740, ONIVA10G10830, ONIVA10G10850, ONIVA10G10870, ONIVA10G10900, ONIVA10G11000, ONIVA10G11070, ONIVA10G11110, ONIVA10G11190, ONIVA10G11260, ONIVA10G11320, ONIVA10G11380, ONIVA10G11440, ONIVA10G11470, ONIVA10G11480, ONIVA10G11490, ONIVA10G11510,
ONIVA10G11730, ONIVA10G11740, ONIVA10G11830, ONIVA10G11970, ONIVA10G12000, ONIVA10G12030, ONIVA10G12200, ONIVA10G12380, ONIVA10G12400, ONIVA10G12450, ONIVA10G12460, ONIVA10G12480, ONIVA10G12520, ONIVA10G12600, ONIVA10G12670, ONIVA10G12700, ONIVA10G12720, ONIVA10G12930, ONIVA10G13090, ONIVA10G13100, ONIVA10G13110, ONIVA10G13120, ONIVA10G13140, ONIVA10G13150, ONIVA10G13160,
ONIVA10G13220, ONIVA10G13230, ONIVA10G13250, ONIVA10G13260, ONIVA10G13350, ONIVA10G13420, ONIVA10G13440, ONIVA10G13560, ONIVA10G13590, ONIVA10G13640, ONIVA10G13680, ONIVA10G13730, ONIVA10G13770, ONIVA10G13790, ONIVA10G13800, ONIVA10G13830, ONIVA10G13880, ONIVA10G13960, ONIVA10G13970, ONIVA10G13990, ONIVA10G14040, ONIVA10G14100, ONIVA10G14150, ONIVA10G14180, ONIVA10G14200,
ONIVA10G14210, ONIVA10G14290, ONIVA10G14310, ONIVA10G14450, ONIVA10G14480, ONIVA10G14500, ONIVA10G14510, ONIVA10G14520, ONIVA10G14560, ONIVA10G14570, ONIVA10G14650, ONIVA10G14680, ONIVA10G14690, ONIVA10G14710, ONIVA10G14800, ONIVA10G14830, ONIVA10G14970, ONIVA10G14990, ONIVA10G15030, ONIVA10G15170, ONIVA10G15230, ONIVA10G15290, ONIVA10G15310, ONIVA10G15360, ONIVA10G15390,
ONIVA10G15410, ONIVA10G15420, ONIVA10G15490, ONIVA10G15530, ONIVA10G15710, ONIVA10G15820, ONIVA10G15840, ONIVA10G15920, ONIVA10G15940, ONIVA10G15950, ONIVA10G15960, ONIVA10G16030, ONIVA10G16070, ONIVA10G16180, ONIVA10G16190, ONIVA10G16200, ONIVA10G16210, ONIVA10G16260, ONIVA10G16280, ONIVA10G16320, ONIVA10G16330, ONIVA10G16340, ONIVA10G16370, ONIVA10G16530, ONIVA10G16570,
ONIVA10G16610, ONIVA10G16660, ONIVA10G16680, ONIVA10G16800, ONIVA10G16850, ONIVA10G16890, ONIVA10G16940, ONIVA10G16960, ONIVA10G16980, ONIVA10G17050, ONIVA10G17060, ONIVA10G17090, ONIVA10G17130, ONIVA10G17270, ONIVA10G17440, ONIVA10G17490, ONIVA10G17500, ONIVA10G17660, ONIVA10G17690, ONIVA10G17720, ONIVA10G17730, ONIVA10G17930, ONIVA10G17950, ONIVA10G17980, ONIVA10G18090,
ONIVA10G18110, ONIVA10G18150, ONIVA10G18170, ONIVA10G18200, ONIVA10G18220, ONIVA10G18230, ONIVA10G18290, ONIVA10G18580, ONIVA10G18590, ONIVA10G18610, ONIVA10G18740, ONIVA10G18860, ONIVA10G18880, ONIVA10G18910, ONIVA10G18950, ONIVA10G18980, ONIVA10G19090, ONIVA10G19110, ONIVA10G19150, ONIVA10G19180, ONIVA10G19280, ONIVA10G19300, ONIVA10G19310, ONIVA10G19320, ONIVA10G19330,
ONIVA10G19340, ONIVA10G19360, ONIVA10G19380, ONIVA10G19390, ONIVA10G19410, ONIVA10G19440, ONIVA10G19460, ONIVA10G19500, ONIVA10G19530, ONIVA10G19550, ONIVA10G19560, ONIVA10G19590, ONIVA10G19630, ONIVA10G19740, ONIVA10G19850, ONIVA10G19860, ONIVA10G19870, ONIVA10G19880, ONIVA10G19890, ONIVA10G19900, ONIVA10G19920, ONIVA10G20040, ONIVA10G20050, ONIVA10G20060, ONIVA10G20080,
ONIVA10G20160, ONIVA10G20170, ONIVA10G20200, ONIVA10G20330, ONIVA10G20360, ONIVA10G20410, ONIVA10G20420, ONIVA10G20550, ONIVA10G20630, ONIVA10G20660, ONIVA10G20670, ONIVA10G20690, ONIVA10G20750, ONIVA10G20770, ONIVA10G20780, ONIVA10G20840, ONIVA10G20850, ONIVA10G20900, ONIVA10G20930, ONIVA10G21100, ONIVA10G21130, ONIVA10G21150, ONIVA10G21210, ONIVA10G21250, ONIVA10G21260,
ONIVA10G21270, ONIVA10G21290, ONIVA10G21340, ONIVA10G21400, ONIVA10G21430, ONIVA10G21470, ONIVA10G21500, ONIVA10G21530, ONIVA10G21590, ONIVA10G21600, ONIVA10G21630, ONIVA10G21640, ONIVA10G21730, ONIVA10G21780, ONIVA10G21820, ONIVA10G21860, ONIVA10G21970, ONIVA10G21990, ONIVA10G22000, ONIVA10G22060, ONIVA10G22080, ONIVA10G22100, ONIVA10G22110, ONIVA10G22120, ONIVA10G22130,
ONIVA10G22170, ONIVA10G22180, ONIVA10G22190, ONIVA10G22200, ONIVA11G00010, ONIVA11G00020, ONIVA11G00090, ONIVA11G00110, ONIVA11G00160, ONIVA11G00190, ONIVA11G00210, ONIVA11G00230, ONIVA11G00300, ONIVA11G00340, ONIVA11G00390, ONIVA11G00410, ONIVA11G00420, ONIVA11G00470, ONIVA11G00480, ONIVA11G00570, ONIVA11G00640, ONIVA11G00690, ONIVA11G00710, ONIVA11G00720, ONIVA11G00730,
ONIVA11G00750, ONIVA11G00810, ONIVA11G00840, ONIVA11G00940, ONIVA11G00960, ONIVA11G01020, ONIVA11G01030, ONIVA11G01080, ONIVA11G01150, ONIVA11G01200, ONIVA11G01210, ONIVA11G01240, ONIVA11G01370, ONIVA11G01380, ONIVA11G01410, ONIVA11G01420, ONIVA11G01430, ONIVA11G01540, ONIVA11G01550, ONIVA11G01560, ONIVA11G01660, ONIVA11G01670, ONIVA11G01700, ONIVA11G01710, ONIVA11G01730,
ONIVA11G01800, ONIVA11G01850, ONIVA11G01960, ONIVA11G01970, ONIVA11G02130, ONIVA11G02140, ONIVA11G02180, ONIVA11G02230, ONIVA11G02400, ONIVA11G02460, ONIVA11G02650, ONIVA11G02780, ONIVA11G02800, ONIVA11G02850, ONIVA11G02890, ONIVA11G03090, ONIVA11G03130, ONIVA11G03160, ONIVA11G03210, ONIVA11G03240, ONIVA11G03310, ONIVA11G03330, ONIVA11G03340, ONIVA11G03350, ONIVA11G03420,
ONIVA11G03540, ONIVA11G03580, ONIVA11G03600, ONIVA11G03620, ONIVA11G03680, ONIVA11G03700, ONIVA11G03710, ONIVA11G03730, ONIVA11G03780, ONIVA11G03790, ONIVA11G03850, ONIVA11G04000, ONIVA11G04040, ONIVA11G04210, ONIVA11G04260, ONIVA11G04270, ONIVA11G04340, ONIVA11G04360, ONIVA11G04390, ONIVA11G04510, ONIVA11G04520, ONIVA11G04540, ONIVA11G04600, ONIVA11G04720, ONIVA11G04750,
ONIVA11G04820, ONIVA11G04880, ONIVA11G04900, ONIVA11G04910, ONIVA11G04920, ONIVA11G04950, ONIVA11G05010, ONIVA11G05040, ONIVA11G05060, ONIVA11G05170, ONIVA11G05220, ONIVA11G05360, ONIVA11G05400, ONIVA11G05440, ONIVA11G05520, ONIVA11G05540, ONIVA11G05640, ONIVA11G05710, ONIVA11G05910, ONIVA11G05940, ONIVA11G05960, ONIVA11G05970, ONIVA11G06180, ONIVA11G06190, ONIVA11G06220,
ONIVA11G06250, ONIVA11G06290, ONIVA11G06340, ONIVA11G06440, ONIVA11G06490, ONIVA11G06600, ONIVA11G06750, ONIVA11G06800, ONIVA11G06820, ONIVA11G06920, ONIVA11G07120, ONIVA11G07200, ONIVA11G07260, ONIVA11G07270, ONIVA11G07510, ONIVA11G07610, ONIVA11G07660, ONIVA11G07670, ONIVA11G07730, ONIVA11G07790, ONIVA11G07800, ONIVA11G07860, ONIVA11G07900, ONIVA11G07910, ONIVA11G07960,
ONIVA11G08050, ONIVA11G08160, ONIVA11G08220, ONIVA11G08280, ONIVA11G08290, ONIVA11G08310, ONIVA11G08330, ONIVA11G08390, ONIVA11G08460, ONIVA11G08530, ONIVA11G08540, ONIVA11G08590, ONIVA11G08660, ONIVA11G08740, ONIVA11G08760, ONIVA11G08770, ONIVA11G08780, ONIVA11G08790, ONIVA11G08860, ONIVA11G08930, ONIVA11G08990, ONIVA11G09090, ONIVA11G09160, ONIVA11G09200, ONIVA11G09260,
ONIVA11G09320, ONIVA11G09360, ONIVA11G09390, ONIVA11G09400, ONIVA11G09490, ONIVA11G09590, ONIVA11G09600, ONIVA11G09610, ONIVA11G09630, ONIVA11G09640, ONIVA11G09670, ONIVA11G09680, ONIVA11G09750, ONIVA11G09840, ONIVA11G09870, ONIVA11G09880, ONIVA11G09900, ONIVA11G09930, ONIVA11G09940, ONIVA11G10030, ONIVA11G10040, ONIVA11G10100, ONIVA11G10110, ONIVA11G10130, ONIVA11G10180,
ONIVA11G10190, ONIVA11G10210, ONIVA11G10250, ONIVA11G10300, ONIVA11G10320, ONIVA11G10390, ONIVA11G10470, ONIVA11G10480, ONIVA11G10490, ONIVA11G10530, ONIVA11G10550, ONIVA11G10590, ONIVA11G10620, ONIVA11G10760, ONIVA11G10770, ONIVA11G10800, ONIVA11G10900, ONIVA11G10910, ONIVA11G10960, ONIVA11G10970, ONIVA11G11010, ONIVA11G11080, ONIVA11G11120, ONIVA11G11190, ONIVA11G11240,
ONIVA11G11300, ONIVA11G11380, ONIVA11G11390, ONIVA11G11440, ONIVA11G11550, ONIVA11G11600, ONIVA11G11610, ONIVA11G11690, ONIVA11G11700, ONIVA11G11800, ONIVA11G11880, ONIVA11G11900, ONIVA11G12040, ONIVA11G12050, ONIVA11G12060, ONIVA11G12130, ONIVA11G12250, ONIVA11G12310, ONIVA11G12400, ONIVA11G12440, ONIVA11G12510, ONIVA11G12580, ONIVA11G12660, ONIVA11G12690, ONIVA11G12750,
ONIVA11G12760, ONIVA11G12830, ONIVA11G12840, ONIVA11G12890, ONIVA11G12900, ONIVA11G12920, ONIVA11G12990, ONIVA11G13000, ONIVA11G13110, ONIVA11G13140, ONIVA11G13150, ONIVA11G13200, ONIVA11G13230, ONIVA11G13240, ONIVA11G13400, ONIVA11G13410, ONIVA11G13430, ONIVA11G13460, ONIVA11G13580, ONIVA11G13590, ONIVA11G13640, ONIVA11G13650, ONIVA11G13740, ONIVA11G13770, ONIVA11G13820,
ONIVA11G13830, ONIVA11G13890, ONIVA11G13980, ONIVA11G14000, ONIVA11G14030, ONIVA11G14040, ONIVA11G14070, ONIVA11G14120, ONIVA11G14130, ONIVA11G14150, ONIVA11G14180, ONIVA11G14280, ONIVA11G14330, ONIVA11G14340, ONIVA11G14470, ONIVA11G14510, ONIVA11G14520, ONIVA11G14530, ONIVA11G14630, ONIVA11G14670, ONIVA11G14680, ONIVA11G14690, ONIVA11G14700, ONIVA11G14710, ONIVA11G14850,
ONIVA11G14880, ONIVA11G14890, ONIVA11G14900, ONIVA11G14940, ONIVA11G14950, ONIVA11G15030, ONIVA11G15040, ONIVA11G15140, ONIVA11G15150, ONIVA11G15310, ONIVA11G15440, ONIVA11G15530, ONIVA11G15550, ONIVA11G15560, ONIVA11G15610, ONIVA11G15640, ONIVA11G15800, ONIVA11G15890, ONIVA11G15910, ONIVA11G15990, ONIVA11G16000, ONIVA11G16020, ONIVA11G16060, ONIVA11G16090, ONIVA11G16180,
ONIVA11G16200, ONIVA11G16440, ONIVA11G16610, ONIVA11G16650, ONIVA11G16700, ONIVA11G16720, ONIVA11G16790, ONIVA11G16800, ONIVA11G16860, ONIVA11G16880, ONIVA11G17090, ONIVA11G17210, ONIVA11G17320, ONIVA11G17360, ONIVA11G17390, ONIVA11G17490, ONIVA11G17550, ONIVA11G17880, ONIVA11G17890, ONIVA11G17910, ONIVA11G17920, ONIVA11G17950, ONIVA11G18010, ONIVA11G18050, ONIVA11G18060,
ONIVA11G18110, ONIVA11G18170, ONIVA11G18180, ONIVA11G18270, ONIVA11G18300, ONIVA11G18430, ONIVA11G18550, ONIVA11G18570, ONIVA11G18580, ONIVA11G18590, ONIVA11G18640, ONIVA11G18690, ONIVA11G18730, ONIVA11G18790, ONIVA11G18810, ONIVA11G18860, ONIVA11G18930, ONIVA11G19020, ONIVA11G19050, ONIVA11G19230, ONIVA11G19280, ONIVA11G19380, ONIVA11G19660, ONIVA11G19680, ONIVA11G19700,
ONIVA11G19810, ONIVA11G19880, ONIVA11G19890, ONIVA11G19920, ONIVA11G19930, ONIVA11G20030, ONIVA11G20040, ONIVA11G20060, ONIVA11G20140, ONIVA11G20150, ONIVA11G20240, ONIVA11G20250, ONIVA11G20290, ONIVA11G20300, ONIVA11G20310, ONIVA11G20330, ONIVA11G20430, ONIVA11G20440, ONIVA11G20470, ONIVA11G20480, ONIVA11G20560, ONIVA11G20570, ONIVA11G20720, ONIVA11G20740, ONIVA11G20750,
ONIVA11G20780, ONIVA11G20810, ONIVA11G20850, ONIVA11G20910, ONIVA11G21050, ONIVA11G21060, ONIVA11G21120, ONIVA11G21130, ONIVA11G21140, ONIVA11G21160, ONIVA11G21180, ONIVA11G21210, ONIVA11G21220, ONIVA11G21270, ONIVA11G21310, ONIVA11G21350, ONIVA11G21360, ONIVA11G21440, ONIVA11G21450, ONIVA11G21480, ONIVA11G21560, ONIVA11G21590, ONIVA11G21650, ONIVA11G21680, ONIVA11G21800,
ONIVA11G21840, ONIVA11G21910, ONIVA11G21940, ONIVA11G22000, ONIVA11G22100, ONIVA11G22190, ONIVA11G22260, ONIVA11G22270, ONIVA11G22450, ONIVA11G22460, ONIVA11G22490, ONIVA11G22500, ONIVA11G22620, ONIVA11G22640, ONIVA11G22840, ONIVA11G22900, ONIVA11G23060, ONIVA11G23070, ONIVA11G23080, ONIVA11G23110, ONIVA11G23160, ONIVA11G23270, ONIVA11G23310, ONIVA11G23340, ONIVA11G23400,
ONIVA12G00010, ONIVA12G00080, ONIVA12G00090, ONIVA12G00110, ONIVA12G00150, ONIVA12G00240, ONIVA12G00250, ONIVA12G00300, ONIVA12G00340, ONIVA12G00380, ONIVA12G00450, ONIVA12G00520, ONIVA12G00540, ONIVA12G00610, ONIVA12G00620, ONIVA12G00730, ONIVA12G00770, ONIVA12G00930, ONIVA12G00990, ONIVA12G01000, ONIVA12G01010, ONIVA12G01020, ONIVA12G01030, ONIVA12G01080, ONIVA12G01140,
ONIVA12G01170, ONIVA12G01180, ONIVA12G01340, ONIVA12G01360, ONIVA12G01420, ONIVA12G01540, ONIVA12G01550, ONIVA12G01580, ONIVA12G01600, ONIVA12G01740, ONIVA12G01760, ONIVA12G01770, ONIVA12G01870, ONIVA12G01910, ONIVA12G01950, ONIVA12G02130, ONIVA12G02140, ONIVA12G02150, ONIVA12G02170, ONIVA12G02190, ONIVA12G02200, ONIVA12G02380, ONIVA12G02480, ONIVA12G02540, ONIVA12G02550,
ONIVA12G02660, ONIVA12G02680, ONIVA12G02690, ONIVA12G02700, ONIVA12G02760, ONIVA12G02770, ONIVA12G02790, ONIVA12G02820, ONIVA12G02830, ONIVA12G02910, ONIVA12G02960, ONIVA12G03100, ONIVA12G03130, ONIVA12G03180, ONIVA12G03200, ONIVA12G03270, ONIVA12G03280, ONIVA12G03300, ONIVA12G03330, ONIVA12G03340, ONIVA12G03370, ONIVA12G03410, ONIVA12G03440, ONIVA12G03450, ONIVA12G03510,
ONIVA12G03660, ONIVA12G03670, ONIVA12G03730, ONIVA12G03870, ONIVA12G03880, ONIVA12G03890, ONIVA12G03910, ONIVA12G03930, ONIVA12G03940, ONIVA12G03980, ONIVA12G04030, ONIVA12G04040, ONIVA12G04070, ONIVA12G04090, ONIVA12G04120, ONIVA12G04160, ONIVA12G04170, ONIVA12G04230, ONIVA12G04340, ONIVA12G04400, ONIVA12G04430, ONIVA12G04450, ONIVA12G04500, ONIVA12G04540, ONIVA12G04550,
ONIVA12G04610, ONIVA12G04630, ONIVA12G04640, ONIVA12G04660, ONIVA12G04690, ONIVA12G04730, ONIVA12G04740, ONIVA12G04750, ONIVA12G04860, ONIVA12G04960, ONIVA12G05050, ONIVA12G05080, ONIVA12G05100, ONIVA12G05180, ONIVA12G05190, ONIVA12G05220, ONIVA12G05280, ONIVA12G05290, ONIVA12G05380, ONIVA12G05480, ONIVA12G05500, ONIVA12G05510, ONIVA12G05530, ONIVA12G05580, ONIVA12G05670,
ONIVA12G05810, ONIVA12G05840, ONIVA12G05950, ONIVA12G05970, ONIVA12G05980, ONIVA12G06020, ONIVA12G06030, ONIVA12G06070, ONIVA12G06150, ONIVA12G06170, ONIVA12G06290, ONIVA12G06430, ONIVA12G06440, ONIVA12G06460, ONIVA12G06470, ONIVA12G06480, ONIVA12G06500, ONIVA12G06520, ONIVA12G06560, ONIVA12G06620, ONIVA12G06640, ONIVA12G06650, ONIVA12G06660, ONIVA12G06700, ONIVA12G06740,
ONIVA12G06830, ONIVA12G06910, ONIVA12G06920, ONIVA12G06960, ONIVA12G07010, ONIVA12G07100, ONIVA12G07190, ONIVA12G07250, ONIVA12G07310, ONIVA12G07340, ONIVA12G07380, ONIVA12G07470, ONIVA12G07600, ONIVA12G07610, ONIVA12G07650, ONIVA12G07660, ONIVA12G07690, ONIVA12G07700, ONIVA12G07780, ONIVA12G07790, ONIVA12G07830, ONIVA12G07960, ONIVA12G07980, ONIVA12G08030, ONIVA12G08080,
ONIVA12G08140, ONIVA12G08150, ONIVA12G08160, ONIVA12G08220, ONIVA12G08230, ONIVA12G08270, ONIVA12G08290, ONIVA12G08300, ONIVA12G08310, ONIVA12G08340, ONIVA12G08460, ONIVA12G08480, ONIVA12G08630, ONIVA12G08650, ONIVA12G08660, ONIVA12G08720, ONIVA12G08790, ONIVA12G08810, ONIVA12G08820, ONIVA12G08900, ONIVA12G08930, ONIVA12G08970, ONIVA12G08990, ONIVA12G09000, ONIVA12G09020,
ONIVA12G09050, ONIVA12G09060, ONIVA12G09090, ONIVA12G09110, ONIVA12G09150, ONIVA12G09250, ONIVA12G09280, ONIVA12G09290, ONIVA12G09310, ONIVA12G09340, ONIVA12G09380, ONIVA12G09410, ONIVA12G09460, ONIVA12G09530, ONIVA12G09540, ONIVA12G09550, ONIVA12G09670, ONIVA12G09790, ONIVA12G09830, ONIVA12G09870, ONIVA12G09910, ONIVA12G09930, ONIVA12G09940, ONIVA12G09970, ONIVA12G10040,
ONIVA12G10150, ONIVA12G10190, ONIVA12G10230, ONIVA12G10320, ONIVA12G10330, ONIVA12G10390, ONIVA12G10550, ONIVA12G10570, ONIVA12G10620, ONIVA12G10630, ONIVA12G10660, ONIVA12G10750, ONIVA12G10770, ONIVA12G10830, ONIVA12G10860, ONIVA12G10870, ONIVA12G10880, ONIVA12G10930, ONIVA12G11000, ONIVA12G11080, ONIVA12G11210, ONIVA12G11220, ONIVA12G11360, ONIVA12G11400, ONIVA12G11470,
ONIVA12G11530, ONIVA12G11590, ONIVA12G11620, ONIVA12G11630, ONIVA12G11750, ONIVA12G11770, ONIVA12G11840, ONIVA12G11850, ONIVA12G11920, ONIVA12G11940, ONIVA12G11960, ONIVA12G12070, ONIVA12G12090, ONIVA12G12120, ONIVA12G12130, ONIVA12G12210, ONIVA12G12280, ONIVA12G12320, ONIVA12G12360, ONIVA12G12370, ONIVA12G12490, ONIVA12G12600, ONIVA12G12610, ONIVA12G12620, ONIVA12G12650,
ONIVA12G12730, ONIVA12G12780, ONIVA12G12810, ONIVA12G12860, ONIVA12G12880, ONIVA12G12890, ONIVA12G12930, ONIVA12G12960, ONIVA12G12980, ONIVA12G13040, ONIVA12G13100, ONIVA12G13110, ONIVA12G13170, ONIVA12G13220, ONIVA12G13310, ONIVA12G13340, ONIVA12G13440, ONIVA12G13450, ONIVA12G13500, ONIVA12G13520, ONIVA12G13560, ONIVA12G13590, ONIVA12G13680, ONIVA12G13760, ONIVA12G13820,
ONIVA12G13860, ONIVA12G13950, ONIVA12G13980, ONIVA12G14010, ONIVA12G14020, ONIVA12G14130, ONIVA12G14180, ONIVA12G14190, ONIVA12G14220, ONIVA12G14310, ONIVA12G14390, ONIVA12G14490, ONIVA12G14530, ONIVA12G14580, ONIVA12G14590, ONIVA12G14630, ONIVA12G14650, ONIVA12G14720, ONIVA12G14740, ONIVA12G14910, ONIVA12G14920, ONIVA12G14940, ONIVA12G14950, ONIVA12G14980, ONIVA12G15020,
ONIVA12G15040, ONIVA12G15050, ONIVA12G15090, ONIVA12G15190, ONIVA12G15260, ONIVA12G15320, ONIVA12G15330, ONIVA12G15340, ONIVA12G15400, ONIVA12G15440, ONIVA12G15560, ONIVA12G15580, ONIVA12G15660, ONIVA12G15680, ONIVA12G15690, ONIVA12G15700, ONIVA12G15760, ONIVA12G15780, ONIVA12G15800, ONIVA12G15870, ONIVA12G15890, ONIVA12G15920, ONIVA12G15930, ONIVA12G15970, ONIVA12G16010,
ONIVA12G16110, ONIVA12G16160, ONIVA12G16200, ONIVA12G16330, ONIVA12G16340, ONIVA12G16360, ONIVA12G16380, ONIVA12G16440, ONIVA12G16510, ONIVA12G16530, ONIVA12G16540, ONIVA12G16650, ONIVA12G16660, ONIVA12G16670, ONIVA12G16690, ONIVA12G16700, ONIVA12G16710, ONIVA12G16780, ONIVA12G16800, ONIVA12G16810, ONIVA12G16820, ONIVA12G16840, ONIVA12G16860, ONIVA12G16890, ONIVA12G16930,
ONIVA12G16940, ONIVA12G16950, ONIVA12G17000, ONIVA12G17020, ONIVA12G17080, ONIVA12G17120, ONIVA12G17280, ONIVA12G17300, ONIVA12G17320, ONIVA12G17400, ONIVA12G17480, ONIVA12G17490, ONIVA12G17530, ONIVA12G17580, ONIVA12G17610, ONIVA12G17620, ONIVA12G17630, ONIVA12G17640, ONIVA12G17660, ONIVA12G17680, ONIVA12G17750, ONIVA12G17820, ONIVA12G17860, ONIVA12G17900, ONIVA12G17950,
ONIVA12G17970, ONIVA12G18080, ONIVA12G18150, ONIVA12G18180, ONIVA12G18190, ONIVA12G18250, ONIVA12G18260, ONIVA12G18290, ONIVA12G18300, ONIVA12G18340, ONIVA12G18380, ONIVA12G18400, ONIVA12G18420, ONIVA12G18440, ONIVA12G18530, ONIVA12G18650, ONIVA12G18710, ONIVA12G18810, ONIVA12G18830, ONIVA12G18870, ONIVA12G18920, ONIVA12G18930, ONIVA12G18950, ONIVA12G18970
